Polypeptide chain elongation in Herbihabitans rhizosphaerae

Class: Protein biosynthesis. Proteins placed by automatic annotation (unreviewed entries).

Other members. Genes: efp (EV193_102161, A0A4V2EU34)
